One subsystem of Chlorella Ohadii GEM (fayazsoleymani/c_ohadii_GEM), a genome-scale metabolic model of Chlorella ohadii: 7 reactions and 19 genes.
The model file names no subsystems; reactions are grouped by the subsystem or pathway that their identifiers have in BiGG, VMH, KEGG or MetaCyc, so a group may be only a fragment of its pathway.

1. magnesium protoporphyrin IX methyltransferase;S-adenosyl-L-methionine:Mg-protoporphyrin IX methyltransferase, EC 2.1.1.11
   Mg-protoporphyrin [cytoplasm] + S-adenosyl-L-methionine [cytoplasm] + 0.00303491 prot_KAI7840079.1 [0] → S-adenosyl-L-homocysteine [cytoplasm] + magnesium-protoporphyrin IX 13-monomethyl ester [cytoplasm]
   Genes: KAI7840756.1

2. magnesium chelatase, EC 6.6.1.1
   Mg2+ [cytoplasm] + protoporphyrin IX [cytoplasm] + H2O [cytoplasm] + ATP [cytoplasm] → pmet_RXN1F-20 [0]
   Genes: KAI7835947.1 and KAI7837357.1 and KAI7837358.1 and KAI7841366.1 and KAI7841367.1 and KAI7841831.1 and KAI7843691.1 and KAI7843692.1

3. protoporphyrinogen IX oxidase;protoporphyrinogen oxidase, EC 1.3.3.4
   3 oxygen [chloroplast] + protoporphyrinogen IX [chloroplast] → pmet_PROTOPORGENOXI-RXN [0]
   Genes: KAI7846431.1 or KAI7846430.1

4. 131-oxo-magnesium-protoporphyrin IX 13-monomethyl ester dehydrogenase;131-oxo-magnesium-protoporphyrin IX 13-monomethyl ester,NADPH:oxygen oxidoreductase (hydroxylating)
   131-oxo-magnesium-protoporphyrin IX 13-monomethyl ester [thylakoidPlastid] + oxygen [thylakoidPlastid] + NADPH [thylakoidPlastid] + 3.66835e-05 prot_KAI7844557.1 [0] → 2 H2O [thylakoidPlastid] + NADP+ [thylakoidPlastid] + 3,8-divinyl protochlorophyllide a [thylakoidPlastid]
   Genes: KAI7840821.1

5. uroporphyrinogen decarboxylase;uroporphyrinogen-III decarboxylase;uroporphyrinogen III decarboxylase, EC 4.1.1.37
   4 H+ [thylakoidPlastid] + uroporphyrinogen-III [thylakoidPlastid] → pmet_UROGENDECARBOX-RXN [0]
   Genes: KAI7842067.1 or KAI7842066.1 or KAI7840333.1

6. 3,8-divinyl-protochlorophyllide oxidoreductase, EC 1.3.1.33
   H+ [endoplasmicReticulum] + NADPH [endoplasmicReticulum] + hn [endoplasmicReticulum] + 3,8-divinyl protochlorophyllide a [endoplasmicReticulum] + 0.000139452 prot_KAI7845082.1 [0] → NADP+ [endoplasmicReticulum] + 3,8-divinyl chlorophyllide a [endoplasmicReticulum]
   Genes: KAI7840751.1

7. coproporphyrinogen III oxidase;coproporphyrinogen-III oxidase_thylakoidPlastid, EC 1.3.3.3
   2 H+ [thylakoidPlastid] + oxygen [thylakoidPlastid] + coproporphyrinogen III [thylakoidPlastid] → pmet_RXN0-1461 [0]
   Genes: KAI7837822.1 or KAI7840864.1 or KAI7842332.1

Genes: KAI7840756.1, KAI7835947.1, KAI7837357.1, KAI7837358.1, KAI7841366.1, KAI7841367.1, KAI7841831.1, KAI7843691.1, KAI7843692.1, KAI7846431.1, KAI7846430.1, KAI7840821.1, KAI7842067.1, KAI7842066.1, KAI7840333.1, KAI7840751.1, KAI7837822.1, KAI7840864.1, KAI7842332.1

Subsystem: 3,8-divinyl-chlorophyllide a biosynthesis I (aerobic, light-dependent)